# Valine, leucine and isoleucine degradation - Zhongshania aliphaticivorans
KEGG pathway zal00280
Organism: Zhongshania aliphaticivorans (Prokaryotes > Bacteria > other Gammaproteobacteria > Zhongshania)
Projected from a reference pathway through KEGG orthologs, so not all of it need apply to this organism.
Only part of this genome's gene assignments is listed here.
Class: Metabolism > Amino acid metabolism

Leucine degradation, leucine => acetoacetate + acetyl-CoA (module M00036, partly present):
(1) L-Leucine <=> 4-Methyl-2-oxopentanoate. L-Leucine + 2-Oxoglutarate <=> 4-Methyl-2-oxopentanoate + L-Glutamate (R01090, EC 2.6.1.42). Catalysed by branched-chain amino acid aminotransferase: AZF00_17610.
(2) 4-Methyl-2-oxopentanoate + Enzyme N6-(lipoyl)lysine => [Dihydrolipoyllysine-residue (2-methylpropanoyl)transferase] S-(3-methylbutanoyl)dihydrolipoyllysine. Reaction R07601 then R07602.
(3) [Dihydrolipoyllysine-residue (2-methylpropanoyl)transferase] S-(3-methylbutanoyl)dihydrolipoyllysine => 3-Methylbutanoyl-CoA + Enzyme N6-(dihydrolipoyl)lysine. Reaction R04097.
(4) Enzyme N6-(dihydrolipoyl)lysine => Enzyme N6-(lipoyl)lysine. Enzyme N6-(dihydrolipoyl)lysine + NAD+ <=> Enzyme N6-(lipoyl)lysine + NADH + H+ (R07618, EC 1.8.1.4). Catalysed by dihydrolipoyl dehydrogenase: AZF00_09815.
(5) From the product of step 3: 3-Methylbutanoyl-CoA => 3-Methylcrotonyl-CoA. 3-Methylbutanoyl-CoA + FAD <=> 3-Methylcrotonyl-CoA + FADH2 (R04095, EC 1.3.8.4, 1.3.8.7). Catalysed by acyl-CoA dehydrogenase: AZF00_03780, AZF00_04025, AZF00_11270, AZF00_12230, AZF00_16915; isovaleryl-CoA dehydrogenase: AZF00_01765, AZF00_12140.
(6) 3-Methylcrotonyl-CoA => 3-Methylglutaconyl-CoA. ATP + 3-Methylcrotonyl-CoA + HCO3- <=> ADP + Orthophosphate + 3-Methylglutaconyl-CoA (R04138, EC 6.4.1.4). Catalysed by 3-methylcrotonyl-CoA carboxylase alpha subunit: AZF00_12150; 3-methylcrotonyl-CoA carboxylase beta subunit: AZF00_01760, AZF00_12145.
(7) 3-Methylglutaconyl-CoA <=> (S)-3-Hydroxy-3-methylglutaryl-CoA. (S)-3-Hydroxy-3-methylglutaryl-CoA <=> 3-Methylglutaconyl-CoA + H2O (R02085, EC 4.2.1.18). Catalysed by methylglutaconyl-CoA hydratase: AZF00_01805, AZF00_04100.
(8) (S)-3-Hydroxy-3-methylglutaryl-CoA => Acetoacetate. (S)-3-Hydroxy-3-methylglutaryl-CoA <=> Acetyl-CoA + Acetoacetate (R01360, EC 4.1.3.4). Catalysed by hydroxymethylglutaryl-CoA lyase: AZF00_12155.

Propanoyl-CoA metabolism, propanoyl-CoA => succinyl-CoA (module M00741, partly present):
(1) Propanoyl-CoA => (S)-Methylmalonyl-CoA. Reaction R01859.
(2) (S)-Methylmalonyl-CoA <=> (R)-Methylmalonyl-CoA. (R)-Methylmalonyl-CoA <=> (S)-Methylmalonyl-CoA (R02765, EC 5.1.99.1). Catalysed by methylmalonyl-CoA/ethylmalonyl-CoA epimerase: AZF00_08145.
(3) (R)-Methylmalonyl-CoA <=> Succinyl-CoA (R00833, EC 5.4.99.2). Catalysed by methylmalonyl-CoA mutase: AZF00_08150.

Further reactions:
L-Leucine <=> 4-Methyl-2-oxopentanoate. L-Leucine + H2O + NAD+ <=> 4-Methyl-2-oxopentanoate + Ammonia + NADH + H+ (R01088, EC 1.4.1.9). Catalysed by leucine dehydrogenase: AZF00_05810.
(S)-2-Methylbutanoyl-CoA => 2-Methylbut-2-enoyl-CoA. (S)-2-Methylbutanoyl-CoA + Acceptor <=> 2-Methylbut-2-enoyl-CoA + Reduced acceptor (R03172, EC 1.3.8.7). Catalysed by acyl-CoA dehydrogenase: AZF00_03780, AZF00_04025, AZF00_11270, AZF00_12230, AZF00_16915.
2-Methylbut-2-enoyl-CoA => (2S,3S)-3-Hydroxy-2-methylbutanoyl-CoA. (2S,3S)-3-Hydroxy-2-methylbutanoyl-CoA <=> 2-Methylbut-2-enoyl-CoA + H2O (R04204, EC 4.2.1.17). Catalysed by 3-hydroxyacyl-CoA dehydrogenase / enoyl-CoA hydratase / 3-hydroxybutyryl-CoA epimerase: AZF00_01720, AZF00_02640, AZF00_04035, AZF00_11125, AZF00_11300; 3-hydroxyacyl-CoA dehydrogenase / enoyl-CoA hydratase / 3-hydroxybutyryl-CoA epimerase / enoyl-CoA isomerase: fadB (AZF00_09470).
(2S,3S)-3-Hydroxy-2-methylbutanoyl-CoA <=> 2-Methylacetoacetyl-CoA. (2S,3S)-3-Hydroxy-2-methylbutanoyl-CoA + NAD+ <=> 2-Methylacetoacetyl-CoA + NADH + H+ (R04203, EC 1.1.1.35). Catalysed by 3-hydroxyacyl-CoA dehydrogenase / enoyl-CoA hydratase / 3-hydroxybutyryl-CoA epimerase: AZF00_01720, AZF00_02640, AZF00_04035, AZF00_11125, AZF00_11300; 3-hydroxyacyl-CoA dehydrogenase / enoyl-CoA hydratase / 3-hydroxybutyryl-CoA epimerase / enoyl-CoA isomerase: fadB.
2-Methylacetoacetyl-CoA => Propanoyl-CoA + Acetyl-CoA. Propanoyl-CoA + Acetyl-CoA <=> CoA + 2-Methylacetoacetyl-CoA (R00927, EC 2.3.1.16). Catalysed by acetyl-CoA acyltransferase: AZF00_05305, AZF00_05335, AZF00_06465, AZF00_02785, fadA (AZF00_09465).
Acetyl-CoA <=> Acetoacetyl-CoA. 2 Acetyl-CoA <=> CoA + Acetoacetyl-CoA (R00238, EC 2.3.1.16, 2.3.1.9). Catalysed by acetyl-CoA C-acetyltransferase: AZF00_01715, AZF00_02635, AZF00_03770, AZF00_03975, AZF00_04135, AZF00_05305, AZF00_05335, AZF00_05700, AZF00_06035, AZF00_06040, AZF00_06465, AZF00_10300, AZF00_11130, AZF00_11255, AZF00_11305, AZF00_12295, AZF00_12780, AZF00_13185, AZF00_16365; acetyl-CoA acyltransferase: AZF00_05305, AZF00_05335, AZF00_06465, AZF00_02785, fadA.
2-Methylpropanoyl-CoA => 2-Methylprop-2-enoyl-CoA. 2-Methylpropanoyl-CoA + Acceptor <=> 2-Methylprop-2-enoyl-CoA + Reduced acceptor (R02661, EC 1.3.8.7). Catalysed by acyl-CoA dehydrogenase: AZF00_03780, AZF00_04025, AZF00_11270, AZF00_12230, AZF00_16915.
2-Methylprop-2-enoyl-CoA => (S)-3-Hydroxyisobutyryl-CoA. 2-Methylprop-2-enoyl-CoA + H2O <=> (S)-3-Hydroxyisobutyryl-CoA (R04224, EC 4.2.1.17). Catalysed by 3-hydroxyacyl-CoA dehydrogenase / enoyl-CoA hydratase / 3-hydroxybutyryl-CoA epimerase: AZF00_01720, AZF00_02640, AZF00_04035, AZF00_11125, AZF00_11300; 3-hydroxyacyl-CoA dehydrogenase / enoyl-CoA hydratase / 3-hydroxybutyryl-CoA epimerase / enoyl-CoA isomerase: fadB.
(S)-3-Hydroxyisobutyrate <=> (S)-Methylmalonate semialdehyde. (S)-3-Hydroxyisobutyrate + NAD+ <=> (S)-Methylmalonate semialdehyde + NADH + H+ (R05066, EC 1.1.1.31). Catalysed by 3-hydroxyisobutyrate dehydrogenase: AZF00_04535.
(S)-Methylmalonate semialdehyde => Methylmalonate. (S)-Methylmalonate semialdehyde + NAD+ + H2O <=> Methylmalonate + NADH + H+ (R03869, EC 1.2.1.3). Catalysed by aldehyde dehydrogenase (NAD+): AZF00_13940, AZF00_17805.
3-Methylcrotonyl-CoA <=> 3-Hydroxyisovaleryl-CoA. 3-Hydroxyisovaleryl-CoA <=> 3-Methylcrotonyl-CoA + H2O (R04137, EC 4.2.1.17). Catalysed by 3-hydroxyacyl-CoA dehydrogenase / enoyl-CoA hydratase / 3-hydroxybutyryl-CoA epimerase: AZF00_01720, AZF00_02640, AZF00_04035, AZF00_11125, AZF00_11300; 3-hydroxyacyl-CoA dehydrogenase / enoyl-CoA hydratase / 3-hydroxybutyryl-CoA epimerase / enoyl-CoA isomerase: fadB.
Acetoacetate <=> Acetoacetyl-CoA. Succinyl-CoA + Acetoacetate <=> Succinate + Acetoacetyl-CoA (R00410, EC 2.8.3.5). Catalysed by 3-oxoacid CoA-transferase subunit A: AZF00_16355; 3-oxoacid CoA-transferase subunit B: AZF00_16360.
L-Valine <=> 3-Methyl-2-oxobutanoic acid. L-Valine + 2-Oxoglutarate <=> 3-Methyl-2-oxobutanoic acid + L-Glutamate (R01214, EC 2.6.1.42). Catalysed by branched-chain amino acid aminotransferase: AZF00_17610.
L-Valine <=> 3-Methyl-2-oxobutanoic acid. L-Valine + H2O + NAD+ <=> 3-Methyl-2-oxobutanoic acid + Ammonia + NADH + H+ (R01434, EC 1.4.1.9). Catalysed by leucine dehydrogenase: AZF00_05810.
L-Isoleucine <=> (S)-3-Methyl-2-oxopentanoic acid. L-Isoleucine + 2-Oxoglutarate <=> (S)-3-Methyl-2-oxopentanoic acid + L-Glutamate (R02199, EC 2.6.1.42). Catalysed by branched-chain amino acid aminotransferase: AZF00_17610.
